# Fructose and mannose metabolism - Candidatus Electrothrix sp. GW3-4
KEGG pathway elgw00051
Organism: Candidatus Electrothrix sp. GW3-4 (Prokaryotes > Bacteria > Thermodesulfobacteriota > Electrothrix)
Projected from a reference pathway through KEGG orthologs, so not all of it need apply to this organism.
Only part of this genome's gene assignments is listed here.
Class: Metabolism > Carbohydrate metabolism

## Reactions
* GDP-mannose => GDP-4-dehydro-6-deoxy-D-mannose. GDP-mannose <=> GDP-4-dehydro-6-deoxy-D-mannose + H2O (R00888, EC 4.2.1.47). Catalysed by GDPmannose 4,6-dehydratase: gmd (WGN25_13115).
* D-Fructose 1,6-bisphosphate => D-Fructose 6-phosphate. D-Fructose 1,6-bisphosphate + H2O <=> D-Fructose 6-phosphate + Orthophosphate (R00762, EC 3.1.3.11). Catalysed by fructose-1,6-bisphosphatase I: fbp (WGN25_03825).
* D-Glyceraldehyde 3-phosphate <=> Glycerone phosphate (R01015, EC 5.3.1.1). Catalysed by triosephosphate isomerase (TIM): tpiA (WGN25_15595).
* D-Allose 6-phosphate <=> D-Allulose 6-phosphate (R09030, EC 5.3.1.6). Catalysed by ribose 5-phosphate isomerase B: rpiB (WGN25_17720).
